Polyprenyl Metabolism in Caulobacter henricii CB4
Subsystem of EMBL GEMs Caulobacter henricii CB4, a genome-scale metabolic model of Caulobacter henricii CB4. It holds 3 reactions and 2 genes.
The model file names no subsystems; reactions are grouped by the subsystem or pathway that their identifiers have in BiGG, VMH, KEGG or MetaCyc, so a group may be only a fragment of its pathway.

reaction | equation | compartment | EC | gene rule | PMID
DPPS: Decaprenyl synthase | Farnesyl diphosphate + 7 Isopentenyl diphosphate → 7 Diphosphate + All trans Decaprenyl diphosphate | cytosol | 2.5.1.91 | WP_062146401.1 | -
UDPDPS: Undecaprenyl-diphosphate synthase | Isopentenyl diphosphate + All trans Decaprenyl diphosphate → Diphosphate + Undecaprenyl diphosphate | cytosol | - | WP_062146401.1 | -
MECDPDH: 2C-methyl-D-erythritol 2,4 cyclodiphosphate dehydratase | 2-C-methyl-D-erythritol 2,4-cyclodiphosphate + H+ → 1-hydroxy-2-methyl-2-(E)-butenyl 4-diphosphate + H2O | cytosol | - | WP_062144293.1 | -

Genes: WP_062146401.1, WP_062144293.1